IMP biosynthesis via salvage pathway in Rossellomorea marisflavi

Class: Purine metabolism. Proteins placed by automatic annotation (unreviewed entries).

Sub-pathway: IMP from hypoxanthine
Step 1 of 1: hypoxanthine phosphoribosyltransferase (EC 2.4.2.8). Genes: AF331_21475 (A0A0J5S628)
  GMP + diphosphate = guanine + 5-phospho-alpha-D-ribose 1-diphosphate [RHEA:25424]
  IMP + diphosphate = hypoxanthine + 5-phospho-alpha-D-ribose 1-diphosphate [RHEA:17973]
